Siroheme biosynthesis in Streptomyces inhibens

Class: Porphyrin-containing compound metabolism. Proteins placed by automatic annotation (unreviewed entries).

Sub-pathway: sirohydrochlorin from precorrin-2
Step 1 of 1: precorrin-2 dehydrogenase (EC 1.3.1.76). Genes: cobA (DY245_35280, A0A371PTY5)
  precorrin-2 + NAD(+) = sirohydrochlorin + NADH + 2 H(+) [RHEA:15613]
